EMBL GEMs Moraxella oblonga NBRC 102422: Threonine and Lysine Metabolism
Organism: Moraxella oblonga NBRC 102422
11 reactions and 13 genes.
The model file names no subsystems; reactions are grouped by the subsystem or pathway that their identifiers have in BiGG, VMH, KEGG or MetaCyc, so a group may be only a fragment of its pathway.

1. Aspartate-semialdehyde dehydrogenase (ASAD), EC 1.2.1.11
   L-Aspartate 4-semialdehyde + NADP+ + Phosphate <=> 4-Phospho-L-aspartate + H+ + NADPH  (cytosol)
   Genes: WP_066805760.1

2. Aspartate kinase (ASPK), EC 2.7.2.4
   L-Aspartate + ATP <=> 4-Phospho-L-aspartate + ADP  (cytosol)
   Genes: WP_066804240.1

3. L-allo-threonine dehydrogenase (ATHRDHr), EC 1.1.1.381
   L-Allo-threonine + NADP+ <=> L-2-Amino-3-oxobutanoate + H+ + NADPH  (cytosol)
   Genes: WP_066799782.1 or WP_066804553.1

4. Dihydrodipicolinate synthase (DHDPS)
   L-Aspartate 4-semialdehyde + Pyruvate => 2,3-Dihydrodipicolinate + H+ + 2 H2O  (cytosol)
   Genes: WP_066804816.1

5. Dihydrodipicolinate reductase (NADPH) (DHDPRy), EC 1.3.1.26
   2,3-Dihydrodipicolinate + H+ + NADPH => NADP+ + 2,3,4,5-Tetrahydrodipicolinate  (cytosol)
   Genes: WP_066801747.1

6. Tetrahydrodipicolinate succinylase (THDPS), EC 2.3.1.117
   H2O + Succinyl-CoA + 2,3,4,5-Tetrahydrodipicolinate => CoA + N-Succinyl-2-L-amino-6-oxoheptanedioate  (cytosol)
   Genes: WP_066800740.1 or WP_066801867.1

7. Succinyldiaminopimelate transaminase (SDPTA), EC 2.6.1.17
   2-Oxoglutarate + N-Succinyl-LL-2,6-diaminoheptanedioate <=> L-Glutamate + N-Succinyl-2-L-amino-6-oxoheptanedioate  (cytosol)
   Genes: WP_066802020.1

8. Succinyl-diaminopimelate desuccinylase (SDPDS), EC 3.5.1.18
   H2O + N-Succinyl-LL-2,6-diaminoheptanedioate => LL-2,6-Diaminoheptanedioate + Succinate  (cytosol)
   Genes: WP_066805616.1

9. Diaminopimelate epimerase (DAPE), EC 5.1.1.7
   LL-2,6-Diaminoheptanedioate <=> Meso-2,6-Diaminoheptanedioate  (cytosol)
   Genes: WP_066805568.1

10. Diaminopimelate decarboxylase (DAPDC), EC 4.1.1.20
   Meso-2,6-Diaminoheptanedioate + H+ => CO2 + L-Lysine  (cytosol)
   Genes: WP_066801440.1

11. Threonine synthase (THRS), EC 4.2.3.1
   H2O + O-Phospho-L-homoserine => Phosphate + L-Threonine  (cytosol)
   Genes: WP_066801758.1